Phosphotransferase system (PTS) - Subtercola sp. PAMC28395
KEGG pathway subt02060
Organism: Subtercola sp. PAMC28395 (Prokaryotes > Bacteria > Actinomycetota > Subtercola)
Projected from a reference pathway through KEGG orthologs, so not all of it need apply to this organism.
Class: Environmental Information Processing > Membrane transport

[Interactions and regulation (reference wiring, genes placed by orthology)]
- ptsP activates KPL76_00885 [ptsH] by phosphorylation.
- KPL76_00885 [ptsH] activates KPL76_00890 [celA] and the complex of KPL76_06525 [ulaC] + KPL76_06530 [ulaB] by phosphorylation.
- The complex of KPL76_06525 [ulaC] + KPL76_06530 [ulaB] is linked to L-Ascorbate 6-phosphate (relation type not given).
- KPL76_00890 [celA] is linked to N,N'-Diacetylchitobiose 6'-phosphate/6-Phospho-beta-D-glucosyl-(1,4)-D-glucose (relation type not given).
- Ascorbate is linked to the complex of KPL76_06525 [ulaC] + KPL76_06530 [ulaB] (relation type not given).
- Cellobiose/Chitobiose is linked to KPL76_00890 [celA] (relation type not given).

[Genes]
- ptsP (KPL76_00880): phosphoenolpyruvate--protein phosphotransferase [K08483; EC 2.7.3.9]
- ptsP (KPL76_01730): phosphoenolpyruvate--protein phosphotransferase [K08483; EC 2.7.3.9]
- KPL76_00885: HPr family phosphocarrier protein [K02784]
- KPL76_00890: PTS sugar transporter subunit IIC [K02760; EC 2.7.1.196, 2.7.1.205]
- KPL76_06525: PTS sugar transporter subunit IIA [K02821; EC 2.7.1.194]
- KPL76_06530: PTS sugar transporter subunit IIB [K02822; EC 2.7.1.194]
